Pathway: Homologous recombination - Kangiella koreensis
KEGG pathway kko03440
Organism: Kangiella koreensis (Prokaryotes > Bacteria > other Gammaproteobacteria > Kangiella)
Genes are placed on KEGG's reference pathway by orthology. The organism may not use every step.
Class: Genetic Information Processing > Replication and repair

Genes:
- Kkor_0310: Polyribonucleotide nucleotidyltransferase [K00962; EC 2.7.7.8]
- Kkor_1864: crossover junction endodeoxyribonuclease RuvC [K01159; EC 3.1.21.10]
- Kkor_0578: replicative DNA helicase [K02314; EC 5.6.2.3]
- Kkor_2175: DNA primase [K02316; EC 2.7.7.101]
- Kkor_2493: DNA polymerase I [K02335; EC 2.7.7.7]
- Kkor_1897: DNA polymerase III, alpha subunit [K02337; EC 2.7.7.7]
- Kkor_0002: DNA polymerase III, beta subunit [K02338; EC 2.7.7.7]
- Kkor_1823: DNA polymerase III chi subunit HolC [K02339; EC 2.7.7.7]
- Kkor_0325: DNA polymerase III, delta subunit [K02340; EC 2.7.7.7]
- Kkor_1194: DNA-directed DNA polymerase [K02341; EC 2.7.7.7]
- Kkor_1929: DNA polymerase III, epsilon subunit [K02342; EC 2.7.7.7]
- Kkor_1024: DNA polymerase III, subunits gamma and tau [K02343; EC 2.7.7.7]
- Kkor_2111: single-strand DNA-binding protein [K03111]
- Kkor_1863: holliday junction DNA helicase RuvA [K03550]
- Kkor_1853: Holliday junction DNA helicase RuvB [K03551; EC 5.6.2.4]
- Kkor_1440: recombination protein RecA [K03553]
- Kkor_1439: regulatory protein [K03565]
- Kkor_0757: DNA repair protein RecO (recombination protein O) [K03584]
- Kkor_0003: DNA replication and repair protein RecF [K03629]
- Kkor_2410: DNA repair protein RecN (Recombination protein N) [K03631]
- Kkor_2421: ATP-dependent DNA helicase RecG [K03655; EC 5.6.2.4]
- Kkor_0067: UvrD\/REP helicase [K03657; EC 5.6.2.4]
- Kkor_0182: UvrD\/REP helicase [K03657; EC 5.6.2.4]
- Kkor_2253: primosomal protein N' [K04066; EC 5.6.2.4]
- Kkor_1026: recombination protein RecR [K06187]
- Kkor_0835: single-stranded-DNA-specific exonuclease [K07462; EC 3.1.-.-]
